Mismatch repair - Shewanella loihica
KEGG pathway slo03430
Organism: Shewanella loihica (Prokaryotes > Bacteria > other Gammaproteobacteria > Shewanella)
Derived from the reference map by orthology, which does not show that the pathway is active here.
Class: Genetic Information Processing > Replication and repair

[Genes]
* Shew_1214: DNA mismatch repair protein MutS [K03555]
* Shew_0564: DNA mismatch repair protein MutL [K03572]
* Shew_1037: DNA mismatch repair protein MutH [K03573]
* Shew_1264: UvrD/REP helicase [K03657; EC 5.6.2.4]
* Shew_3385: ATP-dependent DNA helicase UvrD [K03657; EC 5.6.2.4]
* Shew_1611: Exodeoxyribonuclease I subunit C [K01141; EC 3.1.11.1]
* Shew_1296: Exodeoxyribonuclease VII large subunit [K03601; EC 3.1.11.6]
* Shew_2769: Exodeoxyribonuclease VII small subunit [K03602; EC 3.1.11.6]
* Shew_0772: single-stranded-DNA-specific exonuclease RecJ [K07462; EC 3.1.-.-]
* Shew_0535: single-strand binding protein [K03111]
* Shew_2620: DNA polymerase III, alpha subunit [K02337; EC 2.7.7.7]
* Shew_0002: DNA polymerase III, beta subunit [K02338; EC 2.7.7.7]
* Shew_2235: DNA polymerase III, subunits gamma and tau [K02343; EC 2.7.7.7]
* Shew_2931: DNA polymerase III, delta subunit [K02340; EC 2.7.7.7]
* Shew_1580: DNA polymerase III, delta prime subunit [K02341; EC 2.7.7.7]
* Shew_1871: DNA polymerase III, epsilon subunit [K02342; EC 2.7.7.7]
* Shew_0050: Exonuclease, RNase T and DNA polymerase III [K02342; EC 2.7.7.7]
* Shew_2111: DNA polymerase III, epsilon subunit [K02342; EC 2.7.7.7]
* Shew_2368: Exonuclease, RNase T and DNA polymerase III [K02342; EC 2.7.7.7]
* Shew_0924: DNA polymerase III chi subunit, HolC [K02339; EC 2.7.7.7]
* Shew_2377: DNA ligase, NAD-dependent [K01972; EC 6.5.1.2]
* Shew_0216: DNA adenine methylase [K06223; EC 2.1.1.72]
